A KEGG organism pathway
Organism: Talaromyces marneffei (Eukaryotes > Fungi > Ascomycetes > Eurotiomycetes)
Projected from a reference pathway through KEGG orthologs, so not all of it need apply to this organism.

[Interactions and regulation (reference wiring, genes placed by orthology)]
* EYB26_000579 [iscS] activates EYB26_002586 [TST]/EYB26_000100 [TST].
* EYB26_002586 [TST]/EYB26_000100 [TST] activates EYB26_004961 [MOCS3].
* EYB26_000579 [iscS] activates EYB26_004961 [MOCS3].
* EYB26_009646 [URM1] activates EYB26_004961 [MOCS3] and EYB26_000307 [AHP1]/EYB26_000632 [AHP1].
* EYB26_008825 [MOCS2B] binds EYB26_004961 [MOCS3] and EYB26_009529 [MOCS2A].

[Genes]
* EYB26_000579: uncharacterized protein [K04487; EC 2.8.1.7]
* EYB26_002586: uncharacterized protein [K01011; EC 2.8.1.1, 2.8.1.2]
* EYB26_000100: uncharacterized protein [K01011; EC 2.8.1.1, 2.8.1.2]
* EYB26_009646: uncharacterized protein [K12161]
* EYB26_004961: uncharacterized protein [K11996; EC 2.7.7.80, 2.8.1.11]
* EYB26_005953: uncharacterized protein [K14169]
* EYB26_000307: uncharacterized protein [K14171; EC 1.11.1.24]
* EYB26_000632: uncharacterized protein [K14171; EC 1.11.1.24]
* EYB26_009529: uncharacterized protein [K21232]
* EYB26_008825: uncharacterized protein [K03635; EC 2.8.1.12]
* EYB26_002815: uncharacterized protein [K03639; EC 4.1.99.22]

Name of this pathway: Sulfur relay system - Talaromyces marneffei
KEGG pathway tmf04122
Class: Genetic Information Processing > Folding, sorting and degradation

Ubiquitin and ubiquitin-like proteins (Ubls) are signalling messengers that control many cellular functions, such as cell proliferation, apoptosis, and DNA repair. It is suggested that Ub-protein modification evolved from prokaryotic sulfurtransfer systems. Molybdenum cofactor (Moco) and thiamin are sulfur-containing cofactors whose biosynthesis includes a key sulfur transfer step that uses unique sulfur carrier proteins, MoaD and ThiS. Ubiquitin, MoaD, and ThiS are all structurally related proteins whose C-termini are activated through adenylation by homologous E1-like enzymes. s2T biosynthesis may share similar chemistry with Moco and thiamin synthesis. In Saccharomyces cerevisiae, Urm1 and Uba4 function as part of a ubl protein conjugation system, though they have sequence homology to bacterial sulfur-transfer enzymes and the ability to function in sulfur transfer.
